L-leucine biosynthesis in Streptomyces triticirhizae

Class: Amino-acid biosynthesis. Proteins placed by automatic annotation (unreviewed entries).

Sub-pathway: L-leucine from 3-methyl-2-oxobutanoate
Step 1 of 4: 2-isopropylmalate synthase (EC 2.3.3.13). Genes: leuA (EBN88_11830, A0A3M2LUM3)
  3-methyl-2-oxobutanoate + acetyl-CoA + H2O = (2S)-2-isopropylmalate + CoA + H(+) [RHEA:21524]
Step 2 of 4: 3-isopropylmalate dehydratase (EC 4.2.1.33). Genes: leuC (EBN88_21215, A0A3M2LGE4), leuD (EBN88_21210, A0A3M2LID9)
  (2R,3S)-3-isopropylmalate = (2S)-2-isopropylmalate [RHEA:32287]
Step 3 of 4: 3-isopropylmalate dehydrogenase (EC 1.1.1.85). Genes: leuB (EBN88_25130, A0A3M2L985)
  (2R,3S)-3-isopropylmalate + NAD(+) = 4-methyl-2-oxopentanoate + CO2 + NADH [RHEA:32271]
Step 4 of 4: branched-chain-amino-acid transaminase (EC 2.6.1.42). Genes: ilvE (EBN88_21520, A0A3M2LH74)
  L-isoleucine + 2-oxoglutarate = (S)-3-methyl-2-oxopentanoate + L-glutamate [RHEA:24801]
  L-valine + 2-oxoglutarate = 3-methyl-2-oxobutanoate + L-glutamate [RHEA:24813]
  L-leucine + 2-oxoglutarate = 4-methyl-2-oxopentanoate + L-glutamate [RHEA:18321]
Step 4 of 4: branched-chain-amino-acid transaminase (EC 2.6.1.42). Genes: EBN88_25125 (A0A3M2L511)
  L-valine + 2-oxoglutarate = 3-methyl-2-oxobutanoate + L-glutamate [RHEA:24813]
  L-leucine + 2-oxoglutarate = 4-methyl-2-oxopentanoate + L-glutamate [RHEA:18321]
  L-isoleucine + 2-oxoglutarate = (S)-3-methyl-2-oxopentanoate + L-glutamate [RHEA:24801]
